A KEGG organism pathway
Organism: Corynebacterium minutissimum (Prokaryotes > Bacteria > Actinomycetota > Corynebacterium)
Projected from a reference pathway through KEGG orthologs, so not all of it need apply to this organism.

[Reaction sequence 1]
1. L-Aspartate => 4-Phospho-L-aspartate. ATP + L-Aspartate <=> ADP + 4-Phospho-L-aspartate (R00480, EC 2.7.2.4). Catalysed by aspartate kinase: lysC (NCTC10288_02357).
2. 4-Phospho-L-aspartate => L-Aspartate 4-semialdehyde. L-Aspartate 4-semialdehyde + Orthophosphate + NADP+ <=> 4-Phospho-L-aspartate + NADPH + H+ (R02291, EC 1.2.1.11). Catalysed by aspartate-semialdehyde dehydrogenase: asd (NCTC10288_02356).
3. L-Aspartate 4-semialdehyde => (2S,4S)-4-Hydroxy-2,3,4,5-tetrahydrodipicolinate. L-Aspartate 4-semialdehyde + Pyruvate <=> (2S,4S)-4-Hydroxy-2,3,4,5-tetrahydrodipicolinate + H2O (R10147, EC 4.3.3.7). Catalysed by 4-hydroxy-tetrahydrodipicolinate synthase: dapA2 (NCTC10288_00964), dapA1 (NCTC10288_01920).
4. (2S,4S)-4-Hydroxy-2,3,4,5-tetrahydrodipicolinate => 2,3,4,5-Tetrahydrodipicolinate. 2,3,4,5-Tetrahydrodipicolinate + NAD+ + H2O <=> (2S,4S)-4-Hydroxy-2,3,4,5-tetrahydrodipicolinate + NADH + H+ (R04198, EC 1.17.1.8). Catalysed by 4-hydroxy-tetrahydrodipicolinate reductase: dapB (NCTC10288_00962). Alternatively: 2,3,4,5-Tetrahydrodipicolinate + NADP+ + H2O <=> (2S,4S)-4-Hydroxy-2,3,4,5-tetrahydrodipicolinate + NADPH + H+ (R04199, EC 1.17.1.8). Catalysed by 4-hydroxy-tetrahydrodipicolinate reductase: dapB.
5. 2,3,4,5-Tetrahydrodipicolinate => N-Succinyl-2-L-amino-6-oxoheptanedioate. Succinyl-CoA + 2,3,4,5-Tetrahydrodipicolinate + H2O <=> CoA + N-Succinyl-2-L-amino-6-oxoheptanedioate (R04365, EC 2.3.1.117). Catalysed by 2,3,4,5-tetrahydropyridine-2,6-dicarboxylate N-succinyltransferase: dapD (NCTC10288_01554).
6. N-Succinyl-2-L-amino-6-oxoheptanedioate <=> N-Succinyl-LL-2,6-diaminoheptanedioate. N-Succinyl-LL-2,6-diaminoheptanedioate + 2-Oxoglutarate <=> N-Succinyl-2-L-amino-6-oxoheptanedioate + L-Glutamate (R04475, EC 2.6.1.17). Catalysed by acetylornithine/N-succinyldiaminopimelate aminotransferase: argD (NCTC10288_01163); N-succinyldiaminopimelate aminotransferase: dapC_2 (NCTC10288_01783).
7. N-Succinyl-LL-2,6-diaminoheptanedioate => LL-2,6-Diaminoheptanedioate. N-Succinyl-LL-2,6-diaminoheptanedioate + H2O <=> Succinate + LL-2,6-Diaminoheptanedioate (R02734, EC 3.5.1.18). Catalysed by succinyl-diaminopimelate desuccinylase: dapE_1 (NCTC10288_01552).
8. LL-2,6-Diaminoheptanedioate <=> meso-2,6-Diaminoheptanedioate (R02735, EC 5.1.1.7). Catalysed by diaminopimelate epimerase: dapF (NCTC10288_00992).
9. meso-2,6-Diaminoheptanedioate => L-Lysine. meso-2,6-Diaminoheptanedioate <=> L-Lysine + CO2 (R00451, EC 4.1.1.20). Catalysed by diaminopimelate decarboxylase: lysA (NCTC10288_01490).

[Further reactions]
  meso-2,6-Diaminoheptanedioate => UDP-N-acetylmuramoyl-L-alanyl-gamma-D-glutamyl-meso-2,6-diaminopimelate. ATP + UDP-N-acetylmuramoyl-L-alanyl-D-glutamate + meso-2,6-Diaminoheptanedioate <=> ADP + Orthophosphate + UDP-N-acetylmuramoyl-L-alanyl-gamma-D-glutamyl-meso-2,6-diaminopimelate (R02788, EC 6.3.2.13). Catalysed by UDP-N-acetylmuramoyl-L-alanyl-D-glutamate--2,6-diaminopimelate ligase: murE (NCTC10288_00807).
  UDP-N-acetylmuramoyl-L-alanyl-gamma-D-glutamyl-meso-2,6-diaminopimelate => UDP-N-acetylmuramoyl-L-alanyl-D-glutamyl-6-carboxy-L-lysyl-D-alanyl-D-alanine. ATP + UDP-N-acetylmuramoyl-L-alanyl-gamma-D-glutamyl-meso-2,6-diaminopimelate + D-Alanyl-D-alanine <=> ADP + Orthophosphate + UDP-N-acetylmuramoyl-L-alanyl-D-glutamyl-6-carboxy-L-lysyl-D-alanyl-D-alanine (R04617, EC 6.3.2.10). Catalysed by UDP-N-acetylmuramoyl-tripeptide--D-alanyl-D-alanine ligase: murF (NCTC10288_00808).
  L-Homoserine <=> L-Aspartate 4-semialdehyde. L-Homoserine + NAD+ <=> L-Aspartate 4-semialdehyde + NADH + H+ (R01773, EC 1.1.1.3). Catalysed by homoserine dehydrogenase: hom (NCTC10288_01489).
  L-Homoserine <=> L-Aspartate 4-semialdehyde. L-Homoserine + NADP+ <=> L-Aspartate 4-semialdehyde + NADPH + H+ (R01775, EC 1.1.1.3). Catalysed by homoserine dehydrogenase: hom.

This pathway is Lysine biosynthesis - Corynebacterium minutissimum.
KEGG pathway cmin00300
Class: Metabolism > Amino acid metabolism

[Modules complete in this genome]
  Lysine biosynthesis, succinyl-DAP pathway, aspartate => lysine (M00016)
